AGORA2 Collinsella aerofaciens ERR2230127: Propanoate metabolism
Organism: Collinsella aerofaciens ERR2230127
3 reactions and 5 genes.

- 2-Oxobutanoate + CoA → Formate + Propanoyl-CoA in the cytosol. 2-Oxobutanoate formate lyase (EC 2.3.1.54), encoded by ERR2230127.contigs.RAST.CDS.1284 or ERR2230127.contigs.RAST.CDS.1285.
- phosphate + Propanoyl-CoA → CoA + Propanoyl phosphate in the cytosol. Phosphate acetyltransferase (EC 2.3.1.8), encoded by ERR2230127.contigs.RAST.CDS.328.
- ADP + Propanoyl phosphate ⇌ ATP + Propionate in the cytosol. Propionate kinase (EC 2.7.2.1), encoded by ERR2230127.contigs.RAST.CDS.329 or ERR2230127.contigs.RAST.CDS.330.

Genes: ERR2230127.contigs.RAST.CDS.1284, ERR2230127.contigs.RAST.CDS.1285, ERR2230127.contigs.RAST.CDS.329, ERR2230127.contigs.RAST.CDS.330, ERR2230127.contigs.RAST.CDS.328